Organism: Thomasclavelia cocleata. Proteins placed by automatic annotation (unreviewed entries).

Member: thymidylate synthase (EC 2.1.1.45). Genes: thyA (SAMN04489758_10312, A0A1I0CER4)
  dUMP + (6R)-5,10-methylene-5,6,7,8-tetrahydrofolate = 7,8-dihydrofolate + dTMP [RHEA:12104]

Pathway: dTTP biosynthesis (pyrimidine metabolism) in Thomasclavelia cocleata.
